Organism: Sphingobacterium athyrii. Proteins placed by automatic annotation (unreviewed entries).

Sub-pathway: pyridoxal 5'-phosphate from pyridoxine 5'-phosphate
Step 1 of 1: pyridoxal 5'-phosphate synthase (EC 1.4.3.5). Genes: pdxH (DCO56_13360, A0A363NU74)
  pyridoxine 5'-phosphate + O2 = pyridoxal 5'-phosphate + H2O2 [RHEA:15149]
  pyridoxamine 5'-phosphate + O2 + H2O = pyridoxal 5'-phosphate + H2O2 + NH4(+) [RHEA:15817]

Pathway: pyridoxal 5'-phosphate salvage (cofactor metabolism) in Sphingobacterium athyrii.
